A KEGG organism pathway
Organism: Staphylococcus lugdunensis HKU09-01 (Prokaryotes > Bacteria > Bacilli > Staphylococcus)
The steps and any description are KEGG's general ones. This genome's genes are matched to them by orthology.

Reaction sequence 1
Step 1: alpha-D-Glucose => alpha-D-Glucose 6-phosphate. ATP + alpha-D-Glucose <=> ADP + alpha-D-Glucose 6-phosphate (R01786, EC 2.7.1.2). Catalysed by glucokinase: SLGD_01368.
Step 2: alpha-D-Glucose 6-phosphate <=> D-Fructose 6-phosphate (R13199, EC 5.3.1.9). Catalysed by glucose-6-phosphate isomerase: SLGD_01896.
Step 3: D-Fructose 6-phosphate => D-Fructose 1,6-bisphosphate. ATP + D-Fructose 6-phosphate <=> ADP + D-Fructose 1,6-bisphosphate (R00756, EC 2.7.1.11). Catalysed by 6-phosphofructokinase 1: SLGD_01231.
Step 4: D-Fructose 1,6-bisphosphate <=> Glycerone phosphate + D-Glyceraldehyde 3-phosphate (R01068, EC 4.1.2.13). Catalysed by fructose-bisphosphate aldolase, class I: SLGD_00388; fructose-bisphosphate aldolase, class II: SLGD_00899.
Step 5: Glycerone phosphate <=> D-Glyceraldehyde 3-phosphate. D-Glyceraldehyde 3-phosphate <=> Glycerone phosphate (R01015, EC 5.3.1.1). Catalysed by triosephosphate isomerase (TIM): SLGD_02052.
Step 6: D-Glyceraldehyde 3-phosphate <=> 3-Phospho-D-glyceroyl phosphate. D-Glyceraldehyde 3-phosphate + Orthophosphate + NAD+ <=> 3-Phospho-D-glyceroyl phosphate + NADH + H+ (R01061, EC 1.2.1.12, 1.2.1.59). Catalysed by glyceraldehyde 3-phosphate dehydrogenase (phosphorylating): SLGD_02054; glyceraldehyde-3-phosphate dehydrogenase (NAD(P)+) (phosphorylating): SLGD_01241. Alternatively: D-Glyceraldehyde 3-phosphate + Orthophosphate + NADP+ <=> 3-Phospho-D-glyceroyl phosphate + NADPH + H+ (R01063, EC 1.2.1.59). Catalysed by glyceraldehyde-3-phosphate dehydrogenase (NAD(P)+) (phosphorylating): SLGD_01241.
Step 7: 3-Phospho-D-glyceroyl phosphate <=> 3-Phospho-D-glycerate. ATP + 3-Phospho-D-glycerate <=> ADP + 3-Phospho-D-glyceroyl phosphate (R01512, EC 2.7.2.3). Catalysed by phosphoglycerate kinase: SLGD_02053.
Step 8: 3-Phospho-D-glycerate <=> 2-Phospho-D-glycerate. 2-Phospho-D-glycerate <=> 3-Phospho-D-glycerate (R01518, EC 5.4.2.11, 5.4.2.12). Catalysed by 2,3-bisphosphoglycerate-dependent phosphoglycerate mutase: SLGD_00578, SLGD_02485; 2,3-bisphosphoglycerate-independent phosphoglycerate mutase: SLGD_02051.
Step 9: 2-Phospho-D-glycerate <=> Phosphoenolpyruvate. 2-Phospho-D-glycerate <=> Phosphoenolpyruvate + H2O (R00658, EC 4.2.1.11). Catalysed by enolase 1/2/3: SLGD_02050.
Step 10: Phosphoenolpyruvate => Pyruvate. ATP + Pyruvate <=> ADP + Phosphoenolpyruvate (R00200, EC 2.7.1.40). Catalysed by pyruvate kinase: SLGD_01232.

Reaction sequence 2
Step 1: Oxaloacetate => Phosphoenolpyruvate. ATP + Oxaloacetate <=> ADP + Phosphoenolpyruvate + CO2 (R00341, EC 4.1.1.49). Catalysed by phosphoenolpyruvate carboxykinase (ATP): SLGD_01148.
Step 2: Phosphoenolpyruvate <=> 2-Phospho-D-glycerate. Reaction R00658 (SLGD_02050), as in step 9 of reaction sequence 1.
Step 3: 2-Phospho-D-glycerate <=> 3-Phospho-D-glycerate. Reaction R01518 (SLGD_00578, SLGD_02485, SLGD_02051), as in step 8 of reaction sequence 1.
Step 4: 3-Phospho-D-glycerate <=> 3-Phospho-D-glyceroyl phosphate. Reaction R01512 (SLGD_02053), as in step 7 of reaction sequence 1.
Step 5: 3-Phospho-D-glyceroyl phosphate <=> D-Glyceraldehyde 3-phosphate. Reaction R01061 (SLGD_02054, SLGD_01241), as in step 6 of reaction sequence 1. Alternatively: Reaction R01063 (SLGD_01241), as in step 6 of reaction sequence 1.
Step 6: D-Glyceraldehyde 3-phosphate <=> Glycerone phosphate. Reaction R01015 (SLGD_02052), as in step 5 of reaction sequence 1.
Step 7: Glycerone phosphate + D-Glyceraldehyde 3-phosphate <=> D-Fructose 1,6-bisphosphate. Reaction R01068 (SLGD_00388, SLGD_00899), as in step 4 of reaction sequence 1.
Step 8: D-Fructose 1,6-bisphosphate => D-Fructose 6-phosphate. D-Fructose 1,6-bisphosphate + H2O <=> D-Fructose 6-phosphate + Orthophosphate (R00762, EC 3.1.3.11). Catalysed by fructose-1,6-bisphosphatase III: SLGD_00492.

Reaction sequence 3
Step 1: Pyruvate + Thiamin diphosphate => 2-(alpha-Hydroxyethyl)thiamine diphosphate. Pyruvate + Thiamin diphosphate <=> 2-(alpha-Hydroxyethyl)thiamine diphosphate + CO2 (R00014, EC 1.2.4.1). Catalysed by pyruvate dehydrogenase E1 component subunit alpha: SLGD_01782; pyruvate dehydrogenase E1 component subunit beta: SLGD_01781.
Step 2: 2-(alpha-Hydroxyethyl)thiamine diphosphate + Enzyme N6-(lipoyl)lysine <=> [Dihydrolipoyllysine-residue acetyltransferase] S-acetyldihydrolipoyllysine + Thiamin diphosphate (R03270, EC 1.2.4.1). Catalysed by pyruvate dehydrogenase E1 component subunit alpha: SLGD_01782; pyruvate dehydrogenase E1 component subunit beta: SLGD_01781.
Step 3: [Dihydrolipoyllysine-residue acetyltransferase] S-acetyldihydrolipoyllysine <=> Acetyl-CoA + Enzyme N6-(dihydrolipoyl)lysine. Acetyl-CoA + Enzyme N6-(dihydrolipoyl)lysine <=> CoA + [Dihydrolipoyllysine-residue acetyltransferase] S-acetyldihydrolipoyllysine (R02569, EC 2.3.1.12). Catalysed by pyruvate dehydrogenase E2 component (dihydrolipoyllysine-residue acetyltransferase): SLGD_00232, SLGD_01780.
Alternative to steps 1-3: Pyruvate => Acetyl-CoA. Pyruvate + CoA + NAD+ <=> Acetyl-CoA + CO2 + NADH + H+ (R00209, EC 1.2.1.104). Catalysed by pyruvate dehydrogenase E1 component subunit alpha: SLGD_01782; pyruvate dehydrogenase E1 component subunit beta: SLGD_01781; dihydrolipoyl dehydrogenase: SLGD_00229, SLGD_00513, SLGD_01397, SLGD_01779; pyruvate dehydrogenase E2 component (dihydrolipoyllysine-residue acetyltransferase): SLGD_00232, SLGD_01780. Alternatively: 2 Reduced ferredoxin + Acetyl-CoA + CO2 + 2 H+ <=> 2 Oxidized ferredoxin + Pyruvate + CoA (R01196, EC 1.2.7.11). Catalysed by 2-oxoglutarate/2-oxoacid ferredoxin oxidoreductase subunit alpha: SLGD_01605; 2-oxoglutarate/2-oxoacid ferredoxin oxidoreductase subunit beta: SLGD_01604.
Step 4: Enzyme N6-(dihydrolipoyl)lysine <=> Enzyme N6-(lipoyl)lysine. Enzyme N6-(dihydrolipoyl)lysine + NAD+ <=> Enzyme N6-(lipoyl)lysine + NADH + H+ (R07618, EC 1.8.1.4). Catalysed by dihydrolipoyl dehydrogenase: SLGD_00229, SLGD_00513, SLGD_01397, SLGD_01779.

Further reactions
alpha-D-Glucose <=> beta-D-Glucose (R01602, EC 5.1.3.3). Catalysed by aldose 1-epimerase: SLGD_00696.
beta-D-Glucose => beta-D-Glucose 6-phosphate. ATP + beta-D-Glucose <=> ADP + beta-D-Glucose 6-phosphate (R01600, EC 2.7.1.2). Catalysed by glucokinase: SLGD_01368.
alpha-D-Glucose 6-phosphate <=> beta-D-Glucose 6-phosphate (R02739, EC 5.3.1.9). Catalysed by glucose-6-phosphate isomerase: SLGD_01896.
alpha-D-Glucose 6-phosphate <=> beta-D-Fructose 6-phosphate (R02740, EC 5.3.1.9). Catalysed by glucose-6-phosphate isomerase: SLGD_01896.
Pyruvate <=> Phosphoenolpyruvate. ATP + Pyruvate + Orthophosphate <=> AMP + Phosphoenolpyruvate + Diphosphate (R00206, EC 2.7.9.1). Catalysed by pyruvate, orthophosphate dikinase: SLGD_00377.
Acetate => Acetyl-CoA. ATP + Acetate + CoA <=> AMP + Diphosphate + Acetyl-CoA (R00235, EC 6.2.1.1). Catalysed by acetyl-CoA synthetase: SLGD_00376, SLGD_01199.
Acetaldehyde <=> Acetate. Acetaldehyde + NAD+ + H2O <=> Acetate + NADH + H+ (R00710, EC 1.2.1.3). Catalysed by aldehyde dehydrogenase (NAD+): SLGD_00479, SLGD_00902.
(S)-Lactate <=> Pyruvate. (S)-Lactate + NAD+ <=> Pyruvate + NADH + H+ (R00703, EC 1.1.1.27). Catalysed by L-lactate dehydrogenase: SLGD_00048, SLGD_00459.
Ethanol <=> Acetaldehyde. Ethanol + NAD+ <=> Acetaldehyde + NADH + H+ (R00754, EC 1.1.1.1). Catalysed by alcohol dehydrogenase, propanol-preferring: SLGD_02225.
D-Glucose 1-phosphate <=> alpha-D-Glucose 6-phosphate (R00959, EC 5.4.2.2). Catalysed by phosphoglucomutase: SLGD_00511.
D-Glucose => alpha-D-Glucose 6-phosphate. Protein N(pi)-phospho-L-histidine + D-Glucose <=> Protein histidine + alpha-D-Glucose 6-phosphate (R02738, EC 2.7.1.199). Catalysed by sugar PTS system EIIA component: SLGD_01515; maltose/glucose PTS system EIICB component: SLGD_00218; glucose PTS system EIICBA or EIICB component: SLGD_00161.
Salicin => Salicin 6-phosphate. Protein N(pi)-phospho-L-histidine + Salicin <=> Protein histidine + Salicin 6-phosphate (R04394, EC 2.7.1.-). Catalysed by sugar PTS system EIIA component: SLGD_01515.
Salicin 6-phosphate => beta-D-Glucose 6-phosphate. Salicin 6-phosphate + H2O <=> Salicyl alcohol + beta-D-Glucose 6-phosphate (R05134, EC 3.2.1.86). Catalysed by 6-phospho-beta-glucosidase: SLGD_00382.
Arbutin => Arbutin 6-phosphate. Protein N(pi)-phospho-L-histidine + Arbutin <=> Protein histidine + Arbutin 6-phosphate (R05132, EC 2.7.1.-). Catalysed by sugar PTS system EIIA component: SLGD_01515.
Arbutin 6-phosphate => beta-D-Glucose 6-phosphate. Arbutin 6-phosphate + H2O <=> Hydroquinone + beta-D-Glucose 6-phosphate (R05133, EC 3.2.1.86). Catalysed by 6-phospho-beta-glucosidase: SLGD_00382.

Compounds on the reference map, across all species
Pyruvate; Acetyl-CoA; D-Glucose; Acetate; Oxaloacetate; Thiamin diphosphate; Phosphoenolpyruvate; Acetaldehyde; D-Fructose 6-phosphate; D-Glucose 1-phosphate; Glycerone phosphate; D-Glyceraldehyde 3-phosphate; (S)-Lactate; 3-Phospho-D-glycerate; beta-D-Glucose; 3-Phospho-D-glyceroyl phosphate; alpha-D-Glucose; D-Fructose 1,6-bisphosphate; Ethanol; 2-Phospho-D-glycerate; alpha-D-Glucose 6-phosphate; 2,3-Bisphospho-D-glycerate; beta-D-Glucose 6-phosphate; Salicin; 2-(alpha-Hydroxyethyl)thiamine diphosphate; Arbutin; Arbutin 6-phosphate; Salicin 6-phosphate; Enzyme N6-(lipoyl)lysine; Enzyme N6-(dihydrolipoyl)lysine; [Dihydrolipoyllysine-residue acetyltransferase] S-acetyldihydrolipoyllysine

The pathway described above: Glycolysis / Gluconeogenesis - Staphylococcus lugdunensis HKU09-01
KEGG pathway slg00010
Class: Metabolism > Carbohydrate metabolism

Glycolysis is the process of converting glucose into pyruvate and generating small amounts of ATP (energy) and NADH (reducing power). It is a central pathway that produces important precursor metabolites: six-carbon compounds of glucose-6P and fructose-6P and three-carbon compounds of glycerone-P, glyceraldehyde-3P, glycerate-3P, phosphoenolpyruvate, and pyruvate. Acetyl-CoA, another important precursor metabolite, is produced by oxidative decarboxylation of pyruvate. When the enzyme genes of this pathway are examined in completely sequenced genomes, the reaction steps of three-carbon compounds from glycerone-P to pyruvate form a conserved core module, which is found in almost all organisms and which sometimes contains operon structures in bacterial genomes. Gluconeogenesis is a synthesis pathway of glucose from noncarbohydrate precursors. It is essentially a reversal of glycolysis with minor variations of alternative paths.

Modules complete in this genome
Glycolysis, core module involving three-carbon compounds (M00002)
Gluconeogenesis, oxaloacetate => fructose-6P (M00003)
Glycolysis (Embden-Meyerhof pathway), glucose => pyruvate (M00001)
Pyruvate oxidation, pyruvate => acetyl-CoA (M00307)

Related pathways
Citrate cycle (TCA cycle); Pentose phosphate pathway; Starch and sucrose metabolism; Pyruvate metabolism; Propanoate metabolism; Carbon fixation by Calvin cycle
